One subsystem of AGORA2 Brevibacillus borstelensis AK1, a genome-scale metabolic model of Brevibacillus borstelensis AK1, version 2.01: 11 reactions and 37 genes.

1. Alanine glyoxylate aminotransferase (irreversible), EC 2.6.1.44
   L-alanine + glyoxylate => Glycine + Pyruvate  (cytosol)
   Genes: g.31926.CDS.5109 and g.31926.CDS.5109

2. L-alanine dehydrogenase, EC 1.4.1.1
   L-alanine + H2O + NAD+ => H+ + NADH + Ammonium + Pyruvate  (cytosol)
   Genes: 1300222.3.1383.peg or 1300222.3.3478.peg or 1300222.3.4568.peg

3. Alanine Racemase, EC 5.1.1.1
   L-alanine <=> D-alanine  (cytosol)
   Genes: 1300222.3.2215.peg or 1300222.3.2216.peg or 1300222.3.3633.peg

4. D-alanine--D-alanine ligase (EC 6.3.2.4)
   2 D-alanine + ATP => ADP + D-Alanyl-D-alanine + H+ + phosphate  (cytosol)

5. N-Acetyl-L-Aspartate Amidohydrolase, EC 3.5.1.15
   N-acetyl-L-aspartate(2-) + H2O => Acetate + L-aspartate  (cytosol)
   Genes: g.31926.CDS.948

6. Argininosuccinate Synthase, EC 6.3.4.5
   L-aspartate + ATP + L-citrulline => AMP + N(omega)-(L-Arginino)succinate + H+ + Diphosphate  (cytosol)
   Genes: 1300222.3.2331_23.peg

7. Argininosuccinate Lyase, EC 4.3.2.1
   N(omega)-(L-Arginino)succinate <=> L-arginine + Fumarate  (cytosol)
   Genes: 1300222.3.2045_26.peg or 1300222.3.2330_26.peg or 1300222.3.2877_26.peg or 1300222.3.3262_26.peg or 1300222.3.3265_26.peg or 1300222.3.3377_25.peg or 1300222.3.3422_26.peg

8. Asparagine Synthase (Glutamine-Hydrolysing), EC 6.3.5.4
   L-aspartate + ATP + L-glutamine + H2O => AMP + L-asparagine + L-glutamate + H+ + Diphosphate  (cytosol)
   Genes: 1300222.3.1566_11.peg or 1300222.3.3429_11.peg or 1300222.3.4368_11.peg

9. L-Asparagine Amidohydrolase / Cyanoamino Acid Metabolism / Nitrogen Metabolism Ec:3.5.1.1 Ec:3.5.1.38
   L-asparagine + H2O => L-aspartate + Ammonium  (cytosol)
   Genes: 1300222.3.1318_15.peg or 1300222.3.3412_15.peg

10. L-aspartase, EC 4.3.1.1
   L-aspartate => Fumarate + Ammonium  (cytosol)
   Genes: 1300222.3.peg.1860 or 1300222.3.peg.204 or 1300222.3.peg.3046

11. Aspartate Transaminase, EC 2.6.1.1
   2-Oxoglutarate + L-aspartate <=> L-glutamate + Oxaloacetate  (cytosol)
   Genes: 1300222.3.1771.peg or 1300222.3.2699.peg or 1300222.3.2864.peg or 1300222.3.3083.peg or 1300222.3.3809.peg or 1300222.3.4218.peg or 1300222.3.4588.peg or 1300222.3.4636.peg or 1300222.3.4909.peg or 1300222.3.5123.peg or 1300222.3.5141.peg or 1300222.3.8.peg or 1300222.3.901.peg

Genes: g.31926.CDS.5109, 1300222.3.1383.peg, 1300222.3.3478.peg, 1300222.3.4568.peg, 1300222.3.2215.peg, 1300222.3.2216.peg, 1300222.3.3633.peg, 1300222.3.2045_26.peg, 1300222.3.2330_26.peg, 1300222.3.2877_26.peg, 1300222.3.3262_26.peg, 1300222.3.3265_26.peg, 1300222.3.3377_25.peg, 1300222.3.3422_26.peg, 1300222.3.2331_23.peg, 1300222.3.1566_11.peg, 1300222.3.3429_11.peg, 1300222.3.4368_11.peg, 1300222.3.peg.1860, 1300222.3.peg.204, 1300222.3.peg.3046, 1300222.3.1771.peg, 1300222.3.2699.peg, 1300222.3.2864.peg, 1300222.3.3083.peg, 1300222.3.3809.peg, 1300222.3.4218.peg, 1300222.3.4588.peg, 1300222.3.4636.peg, 1300222.3.4909.peg, 1300222.3.5123.peg, 1300222.3.5141.peg, 1300222.3.8.peg, 1300222.3.901.peg, g.31926.CDS.948, 1300222.3.1318_15.peg, 1300222.3.3412_15.peg

Subsystem: Alanine and aspartate metabolism